EMBL GEMs Spiroplasma helicoides TABS 2: Fatty acid synthesis
Organism: Spiroplasma helicoides TABS 2
5 reactions.
The model file names no subsystems; reactions are grouped by the subsystem or pathway that their identifiers have in BiGG, VMH, KEGG or MetaCyc, so a group may be only a fragment of its pathway.

1. Fatty acid biosynthesis (n-C16:0) (FASC160ACP)
   3 H+ + Malonyl-[acyl-carrier protein] + Myristoyl-ACP (n-C14:0ACP) + 2 NADPH -> Acyl carrier protein + CO2 + H2O + 2 NADP+ + Palmitoyl-ACP (n-C16:0ACP)  (cytosol)

2. Fatty acid biosynthesis (n-C18:0) (FASC180ACP)
   3 H+ + Malonyl-[acyl-carrier protein] + 2 NADPH + Palmitoyl-ACP (n-C16:0ACP) -> Acyl carrier protein + CO2 + H2O + 2 NADP+ + Octadecanoyl-ACP (n-C18:0ACP)  (cytosol)

3. Fatty acid biosynthesis (n-C20:0) (FASC200ACP)
   3 H+ + Malonyl-[acyl-carrier protein] + 2 NADPH + Octadecanoyl-ACP (n-C18:0ACP) -> Acyl carrier protein + CO2 + H2O + 2 NADP+ + Eicosanoyl-ACP (n-C20:0)  (cytosol)

4. Fatty acid biosynthesis (n-C18:1) (FASC181ACP)
   2 H+ + Malonyl-[acyl-carrier protein] + NADPH + Palmitoyl-ACP (n-C16:0ACP) -> Acyl carrier protein + CO2 + H2O + NADP+ + Cis-octadec-11-enoyl-[acyl-carrier protein] (n-C18:1)  (cytosol)

5. Fatty acid biosynthesis (n-C16:1) (FASC161ACP)
   2 H+ + Malonyl-[acyl-carrier protein] + Myristoyl-ACP (n-C14:0ACP) + NADPH -> Acyl carrier protein + CO2 + H2O + Cis-hexadec-9-enoyl-[acyl-carrier protein] (n-C16:1) + NADP+  (cytosol)